# Protein biosynthesis > translation initiation > Pre-Initiation Complex (PIC) module > eIF2 Met-tRNA binding factor activity > eIF2-GDP recycling complex (eIF2B) > component eIF2B-beta

Organism: Vaccinium macrocarpon
Source: MapMan bin assignment (PLAZA 5.0)

Genes assigned to this bin (2):
- vmacro15463
- vmacro22865

Identifier: 17.4.1.2.3.2
Parent bin: Protein biosynthesis > translation initiation > Pre-Initiation Complex (PIC) module > eIF2 Met-tRNA binding factor activity > eIF2-GDP recycling complex (eIF2B)
